Phospholipid metabolism in Actinocrispum wychmicini

Class: Lipid metabolism. Proteins placed by automatic annotation (unreviewed entries).

Other members. Genes: EV192_11938 (A0A4R2IQY3), EV192_106173 (A0A4R2JJK7)
